Roseitalea-porphyridii (paromita98/RECONSTRUCTION-OF-GENOME-SCALE-METABOLIC-MODEL): L-lysine biosynthesis VI
Organism: Roseitalea porphyridii
8 reactions and 6 genes.

- ATP + L-Aspartate <-> ADP + 4-Phospho-L-aspartate in the cytosol. ATP:L-aspartate 4-phosphotransferase (EC 2.7.2.4), encoded by NZ_CP036532_1_3218676_3219923. KEGG R00480; MetaNetX MNXR96085.
- Phosphate + NADP + L-Aspartate4-semialdehyde <-> H+ + NADPH + 4-Phospho-L-aspartate in the cytosol. L-Aspartate-4-semialdehyde:NADP+ oxidoreductase (phosphorylating) (EC 1.2.1.11), encoded by NZ_CP036532_1_144510_145508. KEGG R02291; MetaNetX MNXR96039.
- Pyruvate + L-Aspartate4-semialdehyde -> H2O + H+ + (2S,4S)-4-Hydroxy-2,3,4,5-tetrahydrodipicolinate in the cytosol. L-Aspartate-4-semialdehyde hydro-lyase (adding pyruvate and cyclizing) (EC 4.3.3.7, 4.2.1.52), encoded by NZ_CP036532_1_1274335_1275210.
- H+ + NADH + (2S,4S)-4-Hydroxy-2,3,4,5-tetrahydrodipicolinate -> H2O + NAD + tetrahydrodipicolinate in the cytosol. 2,3,4,5-Tetrahydrodipicolinate:NAD+ oxidoreductase (EC 1.17.1.8, 1.3.1.26), encoded by NZ_CP036532_1_266784_265990.
- H+ + NADPH + (2S,4S)-4-Hydroxy-2,3,4,5-tetrahydrodipicolinate -> H2O + NADP + tetrahydrodipicolinate in the cytosol. 2,3,4,5-Tetrahydrodipicolinate:NADP+ oxidoreductase (EC 1.17.1.8, 1.3.1.26), encoded by NZ_CP036532_1_266784_265990.
- LL-2,6-Diaminopimelate <-> meso-2,6-Diaminopimelate in the cytosol. LL-2,6-Diaminoheptanedioate 2-epimerase (EC 5.1.1.7), encoded by NZ_CP036532_1_48891_48067. KEGG R02735; MetaNetX MNXR97143.
- H+ + meso-2,6-Diaminopimelate -> CO2 + L-Lysine in the cytosol. meso-2,6-diaminoheptanedioate carboxy-lyase (L-lysine-forming) (EC 4.1.1.20), encoded by NZ_CP036532_1_83345_84595. KEGG R00451; MetaNetX MNXR97141.
- 2-Oxoglutarate + LL-2,6-Diaminopimelate -> H2O + H+ + L-Glutamate + tetrahydrodipicolinate in the cytosol. LL-2,6-diaminoheptanedioate:2-oxoglutarate aminotransferase (EC 2.6.1.83), no gene assigned. KEGG R07613; MetaNetX MNXR97144.